EMBL GEMs Nocardia harenae NBRC 108248: Glycine, serine, alanine, and threonine metabolism
Organism: Nocardia harenae NBRC 108248
3 reactions and 2 genes.
The model file names no subsystems; reactions are grouped by the subsystem or pathway that their identifiers have in BiGG, VMH, KEGG or MetaCyc, so a group may be only a fragment of its pathway.

1. HSDx, EC 1.1.1.3
   L-Homoserine + NAD+ <=> L-Aspartate 4-semialdehyde + H+ + NADH  (cytosol)
   Genes: WP_067646241.1

2. L-allo-Threonine Aldolase, EC 4.1.2.5
   L-Allo-threonine => Acetaldehyde + Glycine  (cytosol)

3. Threonine aldolase, EC 4.1.2.5
   L-Threonine => Acetaldehyde + Glycine  (cytosol)
   Genes: WP_067654330.1